Peptidoglycan biosynthesis in Sphingomonas yantingensis

Class: Cell wall biogenesis. Proteins placed by automatic annotation (unreviewed entries).

Member: D-alanine--D-alanine ligase (EC 6.3.2.4). Genes: ddl (FHR19_000918, A0A7W9ANA7)
  2 D-alanine + ATP = D-alanyl-D-alanine + ADP + phosphate + H(+) [RHEA:11224]
Member: UDP-N-acetylmuramate dehydrogenase (EC 1.3.1.98). Genes: murB (FHR19_000917, A0A7W9ANA4), murB (FHR19_002686, A0A7W9ARL0)
  UDP-N-acetyl-alpha-D-muramate + NADP(+) = UDP-N-acetyl-3-O-(1-carboxyvinyl)-alpha-D-glucosamine + NADPH + H(+) [RHEA:12248]
Member: glutamate racemase (EC 5.1.1.3). Genes: murI (FHR19_000182, A0A7W9ALV5)
  L-glutamate = D-glutamate [RHEA:12813]
Member: UDP-N-acetylmuramoyl-L-alanine--D-glutamate ligase (EC 6.3.2.9). Genes: murD (FHR19_000912, A0A7W9EGY0)
  UDP-N-acetyl-alpha-D-muramoyl-L-alanine + D-glutamate + ATP = UDP-N-acetyl-alpha-D-muramoyl-L-alanyl-D-glutamate + ADP + phosphate + H(+) [RHEA:16429]
Member: UDP-N-acetylglucosamine 1-carboxyvinyltransferase (EC 2.5.1.7). Genes: murA (FHR19_000048, A0A7W9ALM1)
  phosphoenolpyruvate + UDP-N-acetyl-alpha-D-glucosamine = UDP-N-acetyl-3-O-(1-carboxyvinyl)-alpha-D-glucosamine + phosphate [RHEA:18681]
Member: UDP-N-acetylmuramate--L-alanine ligase (EC 6.3.2.8). Genes: murC (FHR19_000915, A0A7W9EI51)
  UDP-N-acetyl-alpha-D-muramate + L-alanine + ATP = UDP-N-acetyl-alpha-D-muramoyl-L-alanine + ADP + phosphate + H(+) [RHEA:23372]
Member: UDP-N-acetylmuramoyl-L-alanyl-D-glutamate--2,6-diaminopimelate ligase (EC 6.3.2.13). Genes: murE (FHR19_000909, A0A7W9ANA0)
  UDP-N-acetyl-alpha-D-muramoyl-L-alanyl-D-glutamate + meso-2,6-diaminopimelate + ATP = UDP-N-acetyl-alpha-D-muramoyl-L-alanyl-gamma-D-glutamyl-meso-2,6-diaminopimelate + ADP + phosphate + H(+) [RHEA:23676]
Member: peptidoglycan glycosyltransferase (EC 2.4.99.28). Genes: FHR19_000367 (A0A7W9AMM3), FHR19_001599 (A0A7W9APZ2), mrdB (FHR19_002050, A0A7W9AQH3), mtgA (FHR19_001049, A0A7W9EH70), FHR19_000061 (A0A7W9EHM9)
  [GlcNAc-(1->4)-Mur2Ac(oyl-L-Ala-gamma-D-Glu-L-Lys-D-Ala-D-Ala)](n)-di-trans,octa-cis-undecaprenyl diphosphate + beta-D-GlcNAc-(1->4)-Mur2Ac(oyl-L-Ala-gamma-D-Glu-L-Lys-D-Ala-D-Ala)-di-trans,octa-cis-undecaprenyl diphosphate = [GlcNAc-(1->4)-Mur2Ac(oyl-L-Ala-gamma-D-Glu-L-Lys-D-Ala-D-Ala)](n+1)-di-trans,octa-cis-undecaprenyl diphosphate + di-trans,octa-cis-undecaprenyl diphosphate + H(+) [RHEA:23708]
Member: UDP-N-acetylmuramoyl-tripeptide--D-alanyl-D-alanine ligase (EC 6.3.2.10). Genes: murF (FHR19_000910, A0A7W9ANC9)
  D-alanyl-D-alanine + UDP-N-acetyl-alpha-D-muramoyl-L-alanyl-gamma-D-glutamyl-meso-2,6-diaminopimelate + ATP = UDP-N-acetyl-alpha-D-muramoyl-L-alanyl-gamma-D-glutamyl-meso-2,6-diaminopimeloyl-D-alanyl-D-alanine + ADP + phosphate + H(+) [RHEA:28374]
Member: phospho-N-acetylmuramoyl-pentapeptide-transferase (EC 2.7.8.13). Genes: mraY (FHR19_000911, A0A7W9ANN4)
  UDP-N-acetyl-alpha-D-muramoyl-L-alanyl-gamma-D-glutamyl-meso-2,6-diaminopimeloyl-D-alanyl-D-alanine + di-trans,octa-cis-undecaprenyl phosphate = di-trans,octa-cis-undecaprenyl diphospho-N-acetyl-alpha-D-muramoyl-L-alanyl-D-glutamyl-meso-2,6-diaminopimeloyl-D-alanyl-D-alanine + UMP [RHEA:28386]
Member: undecaprenyldiphospho-muramoylpentapeptide beta-N-acetylglucosaminyltransferase (EC 2.4.1.227). Genes: murG (FHR19_000914, A0A7W9EH31)
  di-trans,octa-cis-undecaprenyl diphospho-N-acetyl-alpha-D-muramoyl-L-alanyl-D-glutamyl-meso-2,6-diaminopimeloyl-D-alanyl-D-alanine + UDP-N-acetyl-alpha-D-glucosamine = di-trans,octa-cis-undecaprenyl diphospho-[N-acetyl-alpha-D-glucosaminyl-(1->4)]-N-acetyl-alpha-D-muramoyl-L-alanyl-D-glutamyl-meso-2,6-diaminopimeloyl-D-alanyl-D-alanine + UDP + H(+) [RHEA:31227]
Other members. Genes: FHR19_000529 (A0A7W9AN20), FHR19_001145 (A0A7W9ANR2), FHR19_002089 (A0A7W9AQY6), FHR19_002702 (A0A7W9ARZ0), murJ (FHR19_002760, A0A7W9AS78), FHR19_003116 (A0A7W9ASP6)
